TRNA-queuosine biosynthesis in Lujinxingia litoralis

Class: tRNA modification. Proteins placed by automatic annotation (unreviewed entries).

Member: tRNA-guanosine(34) preQ1 transglycosylase (EC 2.4.2.29). Genes: tgt (DL240_05720, A0A328CBY2)
  7-aminomethyl-7-carbaguanine + guanosine(34) in tRNA = 7-aminomethyl-7-carbaguanosine(34) in tRNA + guanine [RHEA:24104]
Member: S-adenosylmethionine:tRNA ribosyltransferase-isomerase (EC 2.4.99.17). Genes: queA (DL240_05715, A0A328C8I4)
  7-aminomethyl-7-carbaguanosine(34) in tRNA + S-adenosyl-L-methionine = epoxyqueuosine(34) in tRNA + adenine + L-methionine + 2 H(+) [RHEA:32155]
